# Glycerophospholipid metabolism - Bactrocera oleae (olive fruit fly)
KEGG pathway bod00564
Organism: Bactrocera oleae (olive fruit fly) (Eukaryotes > Animals > Insects > Diptera)
Projected from a reference pathway through KEGG orthologs, so not all of it need apply to this organism.
Class: Metabolism > Lipid metabolism

Reactions
* Phosphatidate => 1,2-Diacyl-sn-glycerol. Phosphatidate + H2O <=> 1,2-Diacyl-sn-glycerol + Orthophosphate (R02239, EC 3.1.3.4). Catalysed by phospholipid phosphatase: wun (106621265), 106621494, 106623551, laza (106623664), 106623665, 106625423; phosphatidate phosphatase LPIN: Lpin (106620787); diacylglycerol diphosphate phosphatase / phosphatidate phosphatase: 106616560.
* 1,2-Diacyl-sn-glycerol => Phosphatidate. ATP + 1,2-Diacyl-sn-glycerol <=> ADP + Phosphatidate (R02240, EC 2.7.1.107). Catalysed by diacylglycerol kinase (ATP): 106616110, Dgkepsilon (106618162), 106619405, Dgk (106620968), rdgA (106627051).
* sn-Glycerol 3-phosphate <=> Glycerone phosphate. sn-Glycerol 3-phosphate + NAD+ <=> Glycerone phosphate + NADH + H+ (R00842, EC 1.1.1.8). Catalysed by glycerol-3-phosphate dehydrogenase (NAD+): Gpdh1 (106619138).
* Glycerone phosphate => Acylglycerone phosphate. Acyl-CoA + Glycerone phosphate <=> CoA + Acylglycerone phosphate (R01013, EC 2.3.1.42). Catalysed by glyceronephosphate O-acyltransferase: Gnpat (106616563).
* 1-Acyl-sn-glycerol 3-phosphate => Phosphatidate. Phosphatidate + CoA <=> 1-Acyl-sn-glycerol 3-phosphate + Acyl-CoA (R02241, EC 2.3.1.51). Catalysed by lysophosphatidate acyltransferase: Agpat1 (106615064); lysophosphatidic acid acyltransferase / lysophosphatidylinositol acyltransferase: 106620694, 106620695.
* sn-Glycerol 3-phosphate <=> Glycerone phosphate. sn-Glycerol 3-phosphate + FAD <=> Glycerone phosphate + FADH2 (R00848, EC 1.1.5.3). Catalysed by glycerol-3-phosphate dehydrogenase: Gpo1 (106622028).
* sn-Glycerol 3-phosphate => 1-Acyl-sn-glycerol 3-phosphate. sn-Glycerol 3-phosphate + Acyl-CoA <=> 1-Acyl-sn-glycerol 3-phosphate + CoA (R00851, EC 2.3.1.15). Catalysed by glycerol-3-phosphate O-acyltransferase 1/2: mino (106617249); glycerol-3-phosphate O-acyltransferase 3/4: Gpat4 (106617556).
* Phosphatidylethanolamine => Ethanolamine phosphate + 1,2-Diacyl-sn-glycerol. Phosphatidylethanolamine + H2O <=> 1,2-Diacyl-sn-glycerol + Ethanolamine phosphate (R02052, EC 3.1.4.62). Catalysed by ceramide phosphoethanolamine synthase / phosphatidylethanolamine phospholipase C: SMSr (106623595).
* 1-Acylglycerophosphoinositol => 1-Phosphatidyl-D-myo-inositol. Acyl-CoA + 1-Acylglycerophosphoinositol <=> CoA + 1-Phosphatidyl-D-myo-inositol (R09034, EC 2.3.1.-). Catalysed by lysophosphatidic acid acyltransferase / lysophosphatidylinositol acyltransferase: 106620694, 106620695.

Modules complete in this genome
* Phosphatidylethanolamine (PE) biosynthesis, ethanolamine => PE (M00092)
